One subsystem of EMBL GEMs Rhizobium rhizogenes NBRC 13257, a genome-scale metabolic model of Rhizobium rhizogenes NBRC 13257: 4 reactions and 10 genes.
The model file names no subsystems; reactions are grouped by the subsystem or pathway that their identifiers have in BiGG, VMH, KEGG or MetaCyc, so a group may be only a fragment of its pathway.

1. Glutamine synthetase, EC 6.3.1.2
   ATP + L-Glutamate + Ammonium => ADP + L-Glutamine + H+ + Phosphate  (cytosol)
   Genes: WP_007693550.1 or WP_007695624.1 or WP_007698461.1 or WP_042470202.1

2. Glutaminase, EC 6.3.5.5
   L-Glutamine + H2O => L-Glutamate + Ammonium  (cytosol)
   Genes: WP_007696344.1

3. Glutamate dehydrogenase  NAD, EC 1.4.1.4
   L-Glutamate + H2O + Nicotinamide adenine dinucleotide => 2-Oxoglutarate + H+ + Nicotinamide adenine dinucleotide - reduced + Ammonium  (cytosol)
   Genes: WP_042475223.1

4. Glutamate synthase (NADPH), EC 1.4.1.13
   2-Oxoglutarate + L-Glutamine + H+ + Nicotinamide adenine dinucleotide phosphate - reduced => 2 L-Glutamate + Nicotinamide adenine dinucleotide phosphate  (cytosol)
   Genes: (WP_007698458.1 and WP_042473177.1) or (WP_034517537.1 and WP_041722703.1)

Genes: WP_007693550.1, WP_007695624.1, WP_007698461.1, WP_042470202.1, WP_042475223.1, WP_007696344.1, WP_007698458.1, WP_042473177.1, WP_034517537.1, WP_041722703.1

Subsystem: Glutamate metabolism